Mismatch repair - Taurinivorans muris
KEGG pathway tmur03430
Organism: Taurinivorans muris (Prokaryotes > Bacteria > Thermodesulfobacteriota > Taurinivorans)
Derived from the reference map by orthology, which does not show that the pathway is active here.
Class: Genetic Information Processing > Replication and repair

Genes:
* mutS (JBF11_03855): DNA mismatch repair protein MutS [K03555]
* JBF11_00640: Smr/MutS family protein [K07456]
* mutL (JBF11_08045): DNA mismatch repair endonuclease MutL [K03572]
* JBF11_07655: ATP-dependent helicase [K03657; EC 5.6.2.4]
* xseA (JBF11_01890): exodeoxyribonuclease VII large subunit [K03601; EC 3.1.11.6]
* xseB (JBF11_06510): exodeoxyribonuclease VII small subunit [K03602; EC 3.1.11.6]
* recJ (JBF11_03995): single-stranded-DNA-specific exonuclease RecJ [K07462; EC 3.1.-.-]
* JBF11_00835: single-stranded DNA-binding protein [K03111]
* dnaE (JBF11_02540): DNA polymerase III subunit alpha [K02337; EC 2.7.7.7]
* JBF11_07595: DNA polymerase III subunit beta [K02338; EC 2.7.7.7]
* dnaX (JBF11_06625): DNA polymerase III subunit gamma/tau [K02343; EC 2.7.7.7]
* JBF11_02505: hypothetical protein [K02340; EC 2.7.7.7]
* JBF11_09240: hypothetical protein [K02341; EC 2.7.7.7]
* JBF11_04560: 3'-5' exoribonuclease [K02342; EC 2.7.7.7]
* ligA (JBF11_04160): NAD-dependent DNA ligase LigA [K01972; EC 6.5.1.2]
* JBF11_07740: Dam family site-specific DNA-(adenine-N6)-methyltransferase [K06223; EC 2.1.1.72]
